Organism: Salarias fasciatus. Proteins placed by automatic annotation (unreviewed entries).

Member: aminocarboxymuconate-semialdehyde decarboxylase (EC 4.1.1.45). Genes: acmsd (A0A672G1C0)
  (2Z,4Z)-2-amino-3-carboxymuconate 6-semialdehyde + H(+) = 2-aminomuconate 6-semialdehyde + CO2 [RHEA:16557]

Pathway: quinolate metabolism (secondary metabolite metabolism) in Salarias fasciatus.
